folate transformations I in Desmarestia herbacea
Subsystem of 16bestgem Desmarestia herbacea MALE, a genome-scale metabolic model of Desmarestia herbacea. It holds 10 reactions and 20 genes.

- a 5-methyltetrahydrofolate + NAD(P)+ <-> a 5,10-methylenetetrahydrofolate + NAD(P)H + H+ in the cytosol. 5-methyltetrahydrofolate:NAD+ oxidoreductase, encoded by (D_herbacea_M_contig160_3435_1) or (D_herbacea_M_contig114_1231_1) or (D_herbacea_M_contig23_6171_1).
- a 5,10-methylenetetrahydrofolate + NAD+ -> a 5,10-methenyltetrahydrofolate + NADH in the cytosol. 5,10-methylenetetrahydrofolate:NAD+ oxidoreductase, encoded by (D_herbacea_M_contig586_13053_1) or (D_herbacea_M_contig10_281_1).
- a 5,10-methenyltetrahydrofolate + H2O <-> an N10-formyltetrahydrofolate + H+ in the cytosol. 5,10-Methenyltetrahydrofolate 5-hydrolase(decyclizing), encoded by (D_herbacea_M_contig17_3789_1) or (D_herbacea_M_contig10_281_1) or (D_herbacea_M_contig704_14300_1) or (D_herbacea_M_contig52_12200_1).
- an N10-formyltetrahydrofolate + H2O -> a tetrahydrofolate + formate + H+ in the cytosol. 10-Formyltetrahydrofolate amidohydrolase, encoded by D_herbacea_M_contig31_8340_1.
- a tetrahydrofolate + ATP + formate -> an N10-formyltetrahydrofolate + ADP + phosphate in the cytosol. Formate:tetrahydrofolate ligase (ADP-forming), encoded by (D_herbacea_M_contig17_3789_1) or (D_herbacea_M_contig10_281_1) or (D_herbacea_M_contig52_12200_1) or (D_herbacea_M_contig704_14300_1).
- glycine + a tetrahydrofolate + NAD+ <-> a 5,10-methylenetetrahydrofolate + ammonium + CO2 + NADH in the cytosol. glycine synthase, encoded by (D_herbacea_M_contig1_103_1) or (D_herbacea_M_contig31_8394_1) or (D_herbacea_M_contig1_104_1) or (D_herbacea_M_contig130_2000_1).
- L-serine + a tetrahydrofolate <-> glycine + a 5,10-methylenetetrahydrofolate + H2O in the cytosol. 5,10-Methylenetetrahydrofolate:glycine hydroxymethyltransferase, encoded by (D_herbacea_M_contig79_14890_1) or (D_herbacea_M_contig61_13447_1) or (D_herbacea_M_contig42_10605_1).
- a 5,10-methylenetetrahydrofolate + NADP+ <-> a 5,10-methenyltetrahydrofolate + NADPH in the cytosol. 5,10-methylenetetrahydrofolate:NADP+ oxidoreductase, encoded by (D_herbacea_M_contig17_3789_1) or (D_herbacea_M_contig10_281_1) or (D_herbacea_M_contig52_12200_1) or (D_herbacea_M_contig586_13053_1) or (D_herbacea_M_contig704_14300_1).
- a (6S)-5-formyltetrahydrofolate + ATP -> a 5,10-methenyltetrahydrofolate + ADP + phosphate in the cytosol. 5-Formyltetrahydrofolate cyclo-ligase (ADP-forming), encoded by (D_herbacea_M_contig6_13262_1) or (D_herbacea_M_contig99_16262_1).
- a 5-methyltetrahydrofolate + L-homocysteine -> L-methionine + a tetrahydrofolate in the cytosol. 5-Methyltetrahydrofolate:L-homocysteine S-methyltransferase, encoded by (D_herbacea_M_contig36_9339_1) or (D_herbacea_M_contig66_13816_1).

Genes: D_herbacea_M_contig586_13053_1, D_herbacea_M_contig10_281_1, D_herbacea_M_contig160_3435_1, D_herbacea_M_contig114_1231_1, D_herbacea_M_contig23_6171_1, D_herbacea_M_contig6_13262_1, D_herbacea_M_contig99_16262_1, D_herbacea_M_contig17_3789_1, D_herbacea_M_contig52_12200_1, D_herbacea_M_contig704_14300_1, D_herbacea_M_contig31_8340_1, D_herbacea_M_contig1_103_1, D_herbacea_M_contig31_8394_1, D_herbacea_M_contig1_104_1, D_herbacea_M_contig130_2000_1, D_herbacea_M_contig79_14890_1, D_herbacea_M_contig61_13447_1, D_herbacea_M_contig42_10605_1, D_herbacea_M_contig36_9339_1, D_herbacea_M_contig66_13816_1